One subsystem of KBase model GCF_000010085.1, a genome-scale metabolic model of Sodalis glossinidius str. 'morsitans': 8 reactions and 6 genes.
The model file names no subsystems; reactions are grouped by the subsystem or pathway that their identifiers have in BiGG, VMH, KEGG or MetaCyc, so a group may be only a fragment of its pathway.

1. acetyl-CoA:3-methyl-2-oxobutanoate C-acetyltransferase (thioester-hydrolysing, carboxymethyl-forming), EC 2.3.3.13, 4.1.3.12
   H2O + Acetyl-CoA + 3-Methyl-2-oxobutanoate => CoA + H+ + 2-Isopropylmalate  (cytosol)
   Genes: SGP1_RS03950
   KEGG R01213

2. 2-Isopropylmalate hydro-lyase, EC 4.2.1.33
   2-Isopropylmalate <=> H2O + 2-Isopropylmaleate  (cytosol)
   Genes: SGP1_RS03935 or SGP1_RS03940 or (SGP1_RS03940 and SGP1_RS03935)
   KEGG R03968

3. 3-Isopropylmalate hydro-lyase, EC 4.2.1.33
   3-Isopropylmalate <=> H2O + 2-Isopropylmaleate  (cytosol)
   Genes: SGP1_RS03935 or SGP1_RS03940 or (SGP1_RS03940 and SGP1_RS03935)
   KEGG R04001

4. (S)-2-Aceto-2-hydroxybutanoate:NADP+ oxidoreductase (isomerizing), EC 1.1.1.86, 5.4.99.3
   2-Aceto-2-hydroxybutanoate <=> (R)-3-Hydroxy-3-methyl-2-oxopentanoate  (cytosol)
   Genes: SGP1_RS21710
   KEGG R05069

5. (R)-2,3-Dihydroxy-3-methylpentanoate:NADP+ oxidoreductase (isomerizing), EC 1.1.1.86
   NADP + 2,3-Dihydroxy-3-methylvalerate <=> NADPH + H+ + (R)-3-Hydroxy-3-methyl-2-oxopentanoate  (cytosol)
   Genes: SGP1_RS21710
   KEGG R05068

6. 3-Isopropylmalate:NAD+ oxidoreductase, EC 1.1.1.85
   NAD + 3-Isopropylmalate <=> NADH + H+ + 2-isopropyl-3-oxosuccinate  (cytosol)
   Genes: SGP1_RS03945
   KEGG R04426

7. (R)-2,3-Dihydroxy-3-methylpentanoate hydro-lyase, EC 4.2.1.9
   2,3-Dihydroxy-3-methylvalerate => H2O + 3MOP  (cytosol)
   Genes: SGP1_RS21725
   KEGG R05070

8. (R)-2,3-Dihydroxy-3-methylbutanoate:NADP+ oxidoreductase (isomerizing), EC 1.1.1.86
   NADP + 2,3-Dihydroxy-isovalerate <=> NADPH + H+ + 2-Oxo-3-hydroxyisovalerate  (cytosol)
   Genes: SGP1_RS21710
   KEGG R04440

Subsystem: Valine, leucine and isoleucine biosynthesis